# RNA degradation - Sphingomonas daechungensis
KEGG pathway sdh03018
Organism: Sphingomonas daechungensis (Prokaryotes > Bacteria > Alphaproteobacteria > Sphingomonas)
Genes are placed on KEGG's reference pathway by orthology. The organism may not use every step.
Only part of this genome's gene assignments is listed here.
Class: Genetic Information Processing > Folding, sorting and degradation

Genes
pnp (H9L15_08125): polyribonucleotide nucleotidyltransferase [K00962; EC 2.7.7.8]
H9L15_00510: CCA tRNA nucleotidyltransferase [K00970; EC 2.7.7.19]
eno (H9L15_10860): phosphopyruvate hydratase [K01689; EC 4.2.1.11]
rho (H9L15_06270): transcription termination factor Rho [K03628]
recQ (H9L15_06440): DNA helicase RecQ [K03654; EC 5.6.2.4]
dnaK (H9L15_12955): molecular chaperone DnaK [K04043]
groL (H9L15_02770): chaperonin GroEL [K04077; EC 5.6.1.7]
H9L15_14215: ribonuclease E/G [K08300; EC 3.1.26.12]
H9L15_05915: DEAD/DEAH box helicase [K11927; EC 5.6.2.7]
